# ABC transporters - Rapeseed phyllody phytoplasma
KEGG pathway rphy02010
Organism: Rapeseed phyllody phytoplasma (Prokaryotes > Bacteria > Mycoplasmatota > Phytoplasma)
Projected from a reference pathway through KEGG orthologs, so not all of it need apply to this organism.
Only part of this genome's gene assignments is listed here.
Class: Environmental Information Processing > Membrane transport

[Interactions and regulation (reference wiring, genes placed by orthology)]
  Spermidine/Putrescine is linked to the complex of potA + potB + potC + potD (relation type not given).
  Maltose/Maltodextrin is linked to malK (relation type not given).
  Galactose oligosaccharide/Cyclomaltodextrin/Maltodextrin is linked to malK (relation type not given).
  L-Lysine is linked to the complex of artP + artM (relation type not given).
  Melibiose/Raffinose/Isomaltotriose is linked to malK (relation type not given).
  Mannitol/D-Sorbitol is linked to malK (relation type not given).
  D-Methionine is linked to the complex of metN + metI + metQ (relation type not given).
  Sucrose/Maltose/alpha,alpha-Trehalose is linked to malK (relation type not given).
  Cellobiose is linked to malK (relation type not given).
  alpha-1,5-L-Arabinobiose/alpha-1,5-L-Arabinotriose/alpha-1,5-L-Arabinotetraose is linked to malK (relation type not given).
  Chitobiose is linked to malK (relation type not given).
  D-Glucose/D-Mannose is linked to malK (relation type not given).
  Zinc cation/Manganese/Fe2+ is linked to the complex of znuB + znuA (relation type not given).
  Biotin is linked to the complex of ecfT + ecfA (relation type not given).

[Genes]
  metN (RP166_2900): D-methionine transport system ATP-binding protein [K02071]
  metI (RP166_2920): D-methionine transport system permease protein [K02072]
  metQ (RP166_2910): D-methionine transport system substrate-binding protein [K02073]
  malK (RP166_8570): multiple sugar transport system ATP-binding protein [K10112; EC 7.5.2.-]
  potD (RP166_7530): spermidine/putrescine transport system substrate-binding protein [K11069]
  potC (RP166_7520): spermidine/putrescine transport system permease protein [K11070]
  potB (RP166_7510): spermidine/putrescine transport system permease protein [K11071]
  potA (RP166_7500): spermidine/putrescine transport system ATP-binding protein [K11072; EC 7.6.2.11]
  znuA (RP166_1250): manganese/zinc/iron transport system substrate-binding protein [K11707]
  znuB (RP166_1270): manganese/zinc/iron transport system permease protein [K11708]
  znuB (RP166_1280): ABC-type Mn/Zn transport system permease component [K11709]
  ecfT (RP166_0250): energy-coupling factor transport system permease protein [K16785]
  ecfT (RP166_3650): energy-coupling factor transport system permease protein [K16785]
  ecfA (RP166_3630): energy-coupling factor transport system ATP-binding protein [K16786; EC 7.-.-.-]
  artM (RP166_6620): putative lysine transport system substrate-binding protein [K17073]
  artP (RP166_1110): putative lysine transport system ATP-binding protein [K17076]
  artP (RP166_6230): putative lysine transport system ATP-binding protein [K17076]
  evbG (RP166_0990): ATP-binding cassette, subfamily B, multidrug efflux pump [K18887]
  evbH (RP166_1000): ATP-binding cassette, subfamily B, multidrug efflux pump [K18888]
